# Cell cycle organisation > DNA replication > telomere replication > telomere integrity maintenance complex > component TEN1

Organism: Davidia involucrata
Source: MapMan bin assignment (PLAZA 5.0)

Genes assigned to this bin (2):
- Dinv29713
- Dinv44340

Identifier: 13.2.5.2.2
Parent bin: Cell cycle organisation > DNA replication > telomere replication > telomere integrity maintenance complex
